Base excision repair - Chlamydia pecorum PV3056/3
KEGG pathway cpeo03410
Organism: Chlamydia pecorum PV3056/3 (Prokaryotes > Bacteria > Chlamydiota > Chlamydia)
Genes are placed on KEGG's reference pathway by orthology. The organism may not use every step.
Class: Genetic Information Processing > Replication and repair

Genes
* CPE1_0888: putative endonuclease III [K10773; EC 3.2.2.-, 4.2.99.18]
* ung (CPE1_0945): uracil-DNA glycosylase [K03648; EC 3.2.2.27]
* CPE1_0383: putative adenine glycosylase [K03575; EC 3.2.2.31]
* CPE1_0244: methylpurine-DNA glycosylase family protein [K03652; EC 3.2.2.21]
* CPE1_0013: putative endonuclease IV [K01151; EC 3.1.21.2]
* recJ (CPE1_0184): single-stranded-DNA-specific exonuclease [K07462; EC 3.1.-.-]
* ligA (CPE1_0593): NAD-dependent DNA ligase [K01972; EC 6.5.1.2]
